Tyrosine, Tryptophan, and Phenylalanine Metabolism in Glycomyces harbinensis CGMCC 4 3516
Subsystem of EMBL GEMs Glycomyces harbinensis CGMCC 4 3516, a genome-scale metabolic model of Glycomyces harbinensis CGMCC 4 3516. It holds 20 reactions and 20 genes.
The model file names no subsystems; reactions are grouped by the subsystem or pathway that their identifiers have in BiGG, VMH, KEGG or MetaCyc, so a group may be only a fragment of its pathway.

1. 3-deoxy-D-arabino-heptulosonate 7-phosphate synthetase (DDPA), EC 2.5.1.54
   D-Erythrose 4-phosphate + H2O + Phosphoenolpyruvate → 2-Dehydro-3-deoxy-D-arabino-heptonate 7-phosphate + Phosphate  (cytosol)
   Genes: WP_091027706.1 or WP_091029393.1

2. 3-dehydroquinate synthase (DHQS), EC 4.2.3.4
   2-Dehydro-3-deoxy-D-arabino-heptonate 7-phosphate → 3-Dehydroquinate + Phosphate  (cytosol)
   Genes: WP_091034381.1

3. 3-dehydroquinate dehydratase, irreversible (DHQTi), EC 4.2.1.10
   3-Dehydroquinate → 3-Dehydroshikimate + H2O  (cytosol)
   Genes: WP_091034383.1

4. Shikimate dehydrogenase (SHK3Dr), EC 1.1.1.282
   3-Dehydroshikimate + H+ + NADPH ⇌ NADP+ + Shikimate  (cytosol)
   Genes: WP_091027431.1 or WP_091034141.1

5. Shikimate kinase (SHKK), EC 2.7.1.71
   ATP + Shikimate → ADP + H+ + Shikimate 5-phosphate  (cytosol)

6. 3-phosphoshikimate 1-carboxyvinyltransferase (PSCVT), EC 2.5.1.19
   Phosphoenolpyruvate + Shikimate 5-phosphate ⇌ 5-O-(1-Carboxyvinyl)-3-phosphoshikimate + Phosphate  (cytosol)
   Genes: WP_091029746.1

7. Chorismate synthase (CHORS), EC 4.2.3.5
   5-O-(1-Carboxyvinyl)-3-phosphoshikimate → Chorismate + Phosphate  (cytosol)
   Genes: WP_091034377.1

8. Anthranilate synthase (ANS), EC 4.1.3.27
   Chorismate + L-Glutamine → Anthranilate + L-Glutamate + H+ + Pyruvate  (cytosol)
   Genes: WP_091040443.1 or (WP_091039793.1 and WP_091040443.1)

9. Anthranilate phosphoribosyltransferase (ANPRT), EC 2.4.2.18
   Anthranilate + 5-Phospho-alpha-D-ribose 1-diphosphate → Diphosphate + N-(5-Phospho-D-ribosyl)anthranilate  (cytosol)
   Genes: WP_091038783.1 or WP_091040443.1

10. Phosphoribosylanthranilate isomerase (irreversible) (PRAIi), EC 5.3.1.24
   N-(5-Phospho-D-ribosyl)anthranilate → 1-(2-Carboxyphenylamino)-1-deoxy-D-ribulose 5-phosphate  (cytosol)
   Genes: WP_091029276.1

11. Indole-3-glycerol-phosphate synthase (IGPS), EC 4.1.1.48
   1-(2-Carboxyphenylamino)-1-deoxy-D-ribulose 5-phosphate + H+ → C'-(3-Indolyl)-glycerol 3-phosphate + CO2 + H2O  (cytosol)

12. Tryptophan synthase (indoleglycerol phosphate) (TRPS1), EC 4.2.1.20
   C'-(3-Indolyl)-glycerol 3-phosphate + L-Serine → Glyceraldehyde 3-phosphate + H2O + L-Tryptophan  (cytosol)
   Genes: WP_091029091.1 and WP_091029095.1

13. Tryptophanase (L-tryptophan) (TRPAS2), EC 4.1.99.1
   H2O + L-Tryptophan ⇌ Indole + Ammonium + Pyruvate  (cytosol)
   Genes: WP_091040509.1

14. Tryptophan synthase (indole) (TRPS2), EC 4.2.1.20
   Indole + L-Serine → H2O + L-Tryptophan  (cytosol)
   Genes: WP_091029095.1 or (WP_091029091.1 and WP_091029095.1)

15. Tryptophan synthase (indoleglycerol phosphate) (TRPS3), EC 4.2.1.20
   C'-(3-Indolyl)-glycerol 3-phosphate → Glyceraldehyde 3-phosphate + Indole  (cytosol)
   Genes: WP_091029091.1 and WP_091029095.1

16. Phenylalanine transaminase (PHETA1), EC 2.6.1.9
   2-Oxoglutarate + L-Phenylalanine ⇌ L-Glutamate + Phenylpyruvate  (cytosol)
   Genes: WP_091031378.1 or WP_091033263.1

17. Tyrosine transaminase (TYRTA), EC 2.6.1.1, 2.6.1.5, 2.6.1.57
   2-Oxoglutarate + L-Tyrosine ⇌ 3-(4-Hydroxyphenyl)pyruvate + L-Glutamate  (cytosol)
   Genes: WP_091031378.1

18. Chorismate mutase (CHORM), EC 5.4.99.5
   Chorismate → Prephenate  (cytosol)
   Genes: WP_091037947.1

19. Prephenate dehydrogenase (PPND), EC 1.3.1.12
   NAD+ + Prephenate → 3-(4-Hydroxyphenyl)pyruvate + CO2 + NADH  (cytosol)
   Genes: WP_091036205.1

20. Prephenate dehydratase (PPNDH), EC 4.2.1.91
   H+ + Prephenate → CO2 + H2O + Phenylpyruvate  (cytosol)
   Genes: WP_091032983.1 or WP_091037947.1

Genes: WP_091038783.1, WP_091040443.1, WP_091039793.1, WP_091037947.1, WP_091034377.1, WP_091027706.1, WP_091029393.1, WP_091034381.1, WP_091034383.1, WP_091031378.1, WP_091033263.1, WP_091036205.1, WP_091032983.1, WP_091029276.1, WP_091029746.1, WP_091027431.1, WP_091034141.1, WP_091040509.1, WP_091029091.1, WP_091029095.1